GDP-alpha-D-mannose biosynthesis in Gossypium harknessii

Class: Nucleotide-sugar biosynthesis. Proteins placed by automatic annotation (unreviewed entries).

Sub-pathway: alpha-D-mannose 1-phosphate from D-fructose 6-phosphate
Step 1 of 2: mannose-6-phosphate isomerase (EC 5.3.1.8). Genes: Gohar_013167 (A0A7J9H1Q0), Gohar_004200 (A0A7J9H4U5)
  D-mannose 6-phosphate = D-fructose 6-phosphate [RHEA:12356]

Not placed at a step:
Other members. Genes: Gohar_027649 (A0A7J9HVF0), Gohar_020554 (A0A7J9HY19)
